# Phenylalanine, tyrosine and tryptophan biosynthesis - Polymorphobacter sp. PAMC 29334
KEGG pathway poq00400
Organism: Polymorphobacter sp. PAMC 29334 (Prokaryotes > Bacteria > Alphaproteobacteria > Polymorphobacter)
Derived from the reference map by orthology, which does not show that the pathway is active here.
Class: Metabolism > Amino acid metabolism

## Shikimate pathway, phosphoenolpyruvate + erythrose-4P => chorismate (module M00022, complete in this genome)
1) Phosphoenolpyruvate + D-Erythrose 4-phosphate => 2-Dehydro-3-deoxy-D-arabino-heptonate 7-phosphate. Phosphoenolpyruvate + D-Erythrose 4-phosphate + H2O <=> 2-Dehydro-3-deoxy-D-arabino-heptonate 7-phosphate + Orthophosphate (R01826, EC 2.5.1.54). Catalysed by 3-deoxy-7-phosphoheptulonate synthase: KZX46_17445.
2) 2-Dehydro-3-deoxy-D-arabino-heptonate 7-phosphate => 3-Dehydroquinate. 2-Dehydro-3-deoxy-D-arabino-heptonate 7-phosphate <=> 3-Dehydroquinate + Orthophosphate (R03083, EC 4.2.3.4). Catalysed by 3-dehydroquinate synthase: aroB (KZX46_07905).
3) 3-Dehydroquinate <=> 3-Dehydroshikimate. 3-Dehydroquinate <=> 3-Dehydroshikimate + H2O (R03084, EC 4.2.1.10). Catalysed by 3-dehydroquinate dehydratase II: KZX46_11025, aroQ (KZX46_11580).
4) 3-Dehydroshikimate <=> Shikimate. Shikimate + NADP+ <=> 3-Dehydroshikimate + NADPH + H+ (R02413, EC 1.1.1.25). Catalysed by shikimate dehydrogenase: aroE (KZX46_07060).
5) Shikimate => Shikimate 3-phosphate. ATP + Shikimate <=> ADP + Shikimate 3-phosphate (R02412, EC 2.7.1.71). Catalysed by shikimate kinase: KZX46_07910.
6) Shikimate 3-phosphate <=> 5-O-(1-Carboxyvinyl)-3-phosphoshikimate. Phosphoenolpyruvate + Shikimate 3-phosphate <=> Orthophosphate + 5-O-(1-Carboxyvinyl)-3-phosphoshikimate (R03460, EC 2.5.1.19). Catalysed by 3-phosphoshikimate 1-carboxyvinyltransferase: aroA (KZX46_05040).
7) 5-O-(1-Carboxyvinyl)-3-phosphoshikimate => Chorismate. 5-O-(1-Carboxyvinyl)-3-phosphoshikimate <=> Chorismate + Orthophosphate (R01714, EC 4.2.3.5). Catalysed by chorismate synthase: aroC (KZX46_17070).

## Tryptophan biosynthesis, chorismate => tryptophan (module M00023, complete in this genome)
1) Chorismate => Anthranilate. Chorismate + Ammonia <=> Anthranilate + Pyruvate + H2O (R00985, EC 4.1.3.27). Catalysed by anthranilate synthase component I: KZX46_14665; anthranilate synthase component II: KZX46_14645. Alternatively: Chorismate + L-Glutamine <=> Anthranilate + Pyruvate + L-Glutamate (R00986, EC 4.1.3.27). Catalysed by anthranilate synthase component I: KZX46_14665; anthranilate synthase component II: KZX46_14645.
2) Anthranilate <=> N-(5-Phospho-D-ribosyl)anthranilate. N-(5-Phospho-D-ribosyl)anthranilate + Diphosphate <=> Anthranilate + 5-Phospho-alpha-D-ribose 1-diphosphate (R01073, EC 2.4.2.18). Catalysed by anthranilate phosphoribosyltransferase: trpD (KZX46_14640).
3) N-(5-Phospho-D-ribosyl)anthranilate <=> 1-(2-Carboxyphenylamino)-1-deoxy-D-ribulose 5-phosphate (R03509, EC 5.3.1.24). Catalysed by phosphoribosylanthranilate isomerase: KZX46_04740.
4) 1-(2-Carboxyphenylamino)-1-deoxy-D-ribulose 5-phosphate <=> Indoleglycerol phosphate. 1-(2-Carboxyphenylamino)-1-deoxy-D-ribulose 5-phosphate <=> Indoleglycerol phosphate + CO2 + H2O (R03508, EC 4.1.1.48). Catalysed by indole-3-glycerol phosphate synthase: trpC (KZX46_14630).
5) Indoleglycerol phosphate <=> L-Tryptophan. L-Serine + Indoleglycerol phosphate <=> L-Tryptophan + D-Glyceraldehyde 3-phosphate + H2O (R02722, EC 4.2.1.20). Catalysed by tryptophan synthase alpha chain: trpA (KZX46_04730); tryptophan synthase beta chain: trpB (KZX46_04735).

## Phenylalanine biosynthesis, chorismate => phenylpyruvate => phenylalanine (module M00024, partly present)
1) Chorismate <=> Prephenate (R01715, EC 5.4.99.5). Catalysed by chorismate mutase: KZX46_10970.
2) Prephenate => Phenylpyruvate. Prephenate <=> Phenylpyruvate + H2O + CO2 (R01373, EC 4.2.1.51). Catalysed by prephenate dehydratase: KZX46_17020.
3) Phenylpyruvate <=> L-Phenylalanine. L-Phenylalanine + 2-Oxoglutarate <=> Phenylpyruvate + L-Glutamate (R00694, EC 2.6.1.1, 2.6.1.9). Catalysed by aspartate aminotransferase: KZX46_12405; histidinol-phosphate aminotransferase: hisC (KZX46_04015).

## Further reactions
* Prephenate <=> 3-(4-Hydroxyphenyl)pyruvate. Prephenate + NAD+ <=> 3-(4-Hydroxyphenyl)pyruvate + CO2 + NADH + H+ (R01728, EC 1.3.1.12). Catalysed by cyclohexadieny/prephenate dehydrogenase: KZX46_04010.
* 3-(4-Hydroxyphenyl)pyruvate <=> L-Tyrosine. L-Tyrosine + 2-Oxoglutarate <=> 3-(4-Hydroxyphenyl)pyruvate + L-Glutamate (R00734, EC 2.6.1.1, 2.6.1.9). Catalysed by aspartate aminotransferase: KZX46_12405; histidinol-phosphate aminotransferase: hisC.
* L-Arogenate => L-Tyrosine. L-Arogenate + NAD+ <=> L-Tyrosine + CO2 + NADH + H+ (R00732, EC 1.3.1.43). Catalysed by cyclohexadieny/prephenate dehydrogenase: KZX46_04010.
* L-Arogenate => L-Phenylalanine. L-Arogenate <=> L-Phenylalanine + H2O + CO2 (R00691, EC 4.2.1.51). Catalysed by prephenate dehydratase: KZX46_17020.
* 3-Dehydroshikimate => 3,4-Dihydroxybenzoate. 3-Dehydroshikimate <=> 3,4-Dihydroxybenzoate + H2O (R01627, EC 4.2.1.118). Catalysed by 3-dehydroshikimate dehydratase: KZX46_11005.
* Shikimate <=> 3-Dehydroshikimate. Shikimate + NAD+ <=> 3-Dehydroshikimate + NADH + H+ (R06847, EC 1.1.1.24). Catalysed by quinate/shikimate dehydrogenase (NAD+): KZX46_10990.
* Indoleglycerol phosphate <=> Indole. Indoleglycerol phosphate <=> Indole + D-Glyceraldehyde 3-phosphate (R02340, EC 4.2.1.20). Catalysed by tryptophan synthase alpha chain: trpA; tryptophan synthase beta chain: trpB.
* Indole => L-Tryptophan. L-Serine + Indole <=> L-Tryptophan + H2O (R00674, EC 4.2.1.20). Catalysed by tryptophan synthase alpha chain: trpA; tryptophan synthase beta chain: trpB.
* L-Phenylalanine => L-Tyrosine. Tetrahydrobiopterin + L-Phenylalanine + Oxygen <=> Dihydrobiopterin + L-Tyrosine + H2O (R01795, EC 1.14.16.1). Catalysed by phenylalanine-4-hydroxylase: phhA (KZX46_14875).
* Quinate <=> 3-Dehydroquinate. Quinate + NAD+ <=> 3-Dehydroquinate + NADH + H+ (R01872, EC 1.1.1.24). Catalysed by quinate/shikimate dehydrogenase (NAD+): KZX46_10990.

## Compounds on the reference map, across all species
Phosphoenolpyruvate; L-Tryptophan; L-Phenylalanine; L-Tyrosine; Anthranilate; 5-Phospho-alpha-D-ribose 1-diphosphate; Phenylpyruvate; 3,4-Dihydroxybenzoate; Chorismate; Prephenate; D-Erythrose 4-phosphate; Quinate; D-Fructose 1,6-bisphosphate; L-Aspartate 4-semialdehyde; Indole; Shikimate; 3-Hydroxybenzoate; L-Arogenate; 3-Dehydroquinate; D-Fructose 1-phosphate; 3-(4-Hydroxyphenyl)pyruvate; 5-O-(1-Carboxyvinyl)-3-phosphoshikimate; 1-(2-Carboxyphenylamino)-1-deoxy-D-ribulose 5-phosphate; 3-Dehydroshikimate; Shikimate 3-phosphate; Indoleglycerol phosphate; N-(5-Phospho-D-ribosyl)anthranilate; 2-Dehydro-3-deoxy-D-arabino-heptonate 7-phosphate; 6-Deoxy-5-ketofructose 1-phosphate; 2-Amino-3,7-dideoxy-D-threo-hept-6-ulosonic acid; L-Homophenylalanine; 2-Oxo-4-phenylbutyric acid; 2-Benzylmalic acid; 3-Benzylmalic acid; (4R,5R)-4,5-Dihydroxycyclohexa-1(6),2-diene-1-carboxylate

## Modules complete in this genome
* Shikimate pathway, phosphoenolpyruvate + erythrose-4P => chorismate (M00022)
* Tryptophan biosynthesis, chorismate => tryptophan (M00023)

## Related pathways
* Glycolysis / Gluconeogenesis; Pentose phosphate pathway; Ubiquinone and other terpenoid-quinone biosynthesis; Tyrosine metabolism; Phenylalanine metabolism; Benzoate degradation; Tryptophan metabolism; Carbon fixation by Calvin cycle; Folate biosynthesis
